Pathway: Amino sugar and nucleotide sugar metabolism - Streptomyces tubbatahanensis
KEGG pathway stub00520
Organism: Streptomyces tubbatahanensis (Prokaryotes > Bacteria > Actinomycetota > Streptomyces)
Projected from a reference pathway through KEGG orthologs, so not all of it need apply to this organism.
Class: Metabolism > Glycan biosynthesis and metabolism

## UDP-MurNAc biosynthesis, Fru-6P => UDP-MurNAc (module M00995, complete in this genome)
(1) D-Fructose 6-phosphate => D-Glucosamine 6-phosphate. L-Glutamine + D-Fructose 6-phosphate <=> L-Glutamate + D-Glucosamine 6-phosphate (R00768, EC 2.6.1.16). Catalysed by glutamine---fructose-6-phosphate transaminase (isomerizing): MMF93_22215, glmS (MMF93_12025).
(2) D-Glucosamine 6-phosphate <=> alpha-D-Glucosamine 1-phosphate. alpha-D-Glucosamine 1-phosphate <=> D-Glucosamine 6-phosphate (R02060, EC 5.4.2.10). Catalysed by phosphoglucosamine mutase: glmM (MMF93_19930).
(3) alpha-D-Glucosamine 1-phosphate => N-Acetyl-alpha-D-glucosamine 1-phosphate. Acetyl-CoA + alpha-D-Glucosamine 1-phosphate <=> CoA + N-Acetyl-alpha-D-glucosamine 1-phosphate (R05332, EC 2.3.1.157). Catalysed by bifunctional UDP-N-acetylglucosamine pyrophosphorylase / glucosamine-1-phosphate N-acetyltransferase: glmU (MMF93_13760).
(4) N-Acetyl-alpha-D-glucosamine 1-phosphate => UDP-N-acetyl-alpha-D-glucosamine. UTP + N-Acetyl-alpha-D-glucosamine 1-phosphate <=> Diphosphate + UDP-N-acetyl-alpha-D-glucosamine (R00416, EC 2.7.7.23). Catalysed by bifunctional UDP-N-acetylglucosamine pyrophosphorylase / glucosamine-1-phosphate N-acetyltransferase: glmU.
(5) UDP-N-acetyl-alpha-D-glucosamine => UDP-N-acetyl-3-(1-carboxyvinyl)-D-glucosamine. Phosphoenolpyruvate + UDP-N-acetyl-alpha-D-glucosamine <=> UDP-N-acetyl-3-(1-carboxyvinyl)-D-glucosamine + Orthophosphate (R00660, EC 2.5.1.7). Catalysed by UDP-N-acetylglucosamine 1-carboxyvinyltransferase: MMF93_26020, murA (MMF93_12760).
(6) UDP-N-acetyl-3-(1-carboxyvinyl)-D-glucosamine => UDP-N-acetylmuramate. UDP-N-acetylmuramate + NAD+ <=> UDP-N-acetyl-3-(1-carboxyvinyl)-D-glucosamine + NADH + H+ (R03191, EC 1.3.1.98). Catalysed by UDP-N-acetylmuramate dehydrogenase: MMF93_19575. Alternatively: UDP-N-acetylmuramate + NADP+ <=> UDP-N-acetyl-3-(1-carboxyvinyl)-D-glucosamine + NADPH + H+ (R03192, EC 1.3.1.98). Catalysed by UDP-N-acetylmuramate dehydrogenase: MMF93_19575.

## GDP-Man biosynthesis, Fru-6P => GDP-Man (module M01000, complete in this genome)
(1) D-Fructose 6-phosphate <=> D-Mannose 6-phosphate. D-Mannose 6-phosphate <=> D-Fructose 6-phosphate (R00772, EC 5.3.1.8). Catalysed by mannose-6-phosphate isomerase: MMF93_29795, MMF93_00605, manA (MMF93_13245).
(2) D-Mannose 6-phosphate <=> D-Mannose 1-phosphate (R01818, EC 5.4.2.8). Catalysed by phosphomannomutase: MMF93_13260, MMF93_20900; mannose-1-phosphate guanylyltransferase / phosphomannomutase: MMF93_04190.
(3) D-Mannose 1-phosphate <=> GDP-mannose. GTP + D-Mannose 1-phosphate <=> Diphosphate + GDP-mannose (R00885, EC 2.7.7.13). Catalysed by mannose-1-phosphate guanylyltransferase: MMF93_13310; mannose-1-phosphate guanylyltransferase / phosphomannomutase: MMF93_04190.

## UDP-Gal biosynthesis, Gal => UDP-Gal (module M00554, complete in this genome)
(1) alpha-D-Galactose => alpha-D-Galactose 1-phosphate. ATP + alpha-D-Galactose <=> ADP + alpha-D-Galactose 1-phosphate (R01092, EC 2.7.1.6). Catalysed by galactokinase: galK (MMF93_13840).
(2) alpha-D-Galactose 1-phosphate <=> UDP-alpha-D-galactose. UDP-glucose + alpha-D-Galactose 1-phosphate <=> D-Glucose 1-phosphate + UDP-alpha-D-galactose (R00955, EC 2.7.7.12). Catalysed by UDPglucose--hexose-1-phosphate uridylyltransferase: galT (MMF93_13850).

## UDP-Glc biosynthesis, Glc => UDP-Glc (module M00549, partly present)
(1) alpha-D-Glucose => alpha-D-Glucose 6-phosphate. ATP + alpha-D-Glucose <=> ADP + alpha-D-Glucose 6-phosphate (R01786, EC 2.7.1.2). Catalysed by glucokinase: MMF93_26815, MMF93_31825, MMF93_02275, MMF93_02775, MMF93_03285, MMF93_08745, MMF93_15005.
(2) alpha-D-Glucose 6-phosphate <=> D-Glucose 1-phosphate. Reaction R00959. No gene is listed for this step.
(3) D-Glucose 1-phosphate <=> UDP-glucose. UTP + D-Glucose 1-phosphate <=> Diphosphate + UDP-glucose (R00289, EC 2.7.7.9). Catalysed by UTP--glucose-1-phosphate uridylyltransferase: galU (MMF93_14085).

## Further reactions
UDP-glucose => UDP-glucuronate. UDP-glucose + H2O + 2 NAD+ <=> UDP-glucuronate + 2 NADH + 2 H+ (R00286, EC 1.1.1.22). Catalysed by UDPglucose 6-dehydrogenase: MMF93_13370.
UDP-glucose <=> UDP-alpha-D-galactose (R00291, EC 5.1.3.2). Catalysed by UDP-glucose 4-epimerase: galE (MMF93_28795), galE (MMF93_00040), MMF93_01130, galE (MMF93_13845), MMF93_18825.
Chitin => N-Acetyl-D-glucosamine. Chitin + H2O <=> N-Acetyl-D-glucosamine + Chitin (R01206, EC 3.2.1.14). Catalysed by chitinase: MMF93_04510, MMF93_20165.
N-Acetyl-D-mannosamine 6-phosphate <=> N-Acetyl-D-glucosamine 6-phosphate. N-Acetyl-D-glucosamine 6-phosphate <=> N-Acetyl-D-mannosamine 6-phosphate (R02087, EC 5.1.3.9). Catalysed by N-acylglucosamine-6-phosphate 2-epimerase: MMF93_31820, MMF93_02280.
N-Acetyl-D-glucosamine 6-phosphate => D-Glucosamine 6-phosphate. N-Acetyl-D-glucosamine 6-phosphate + H2O <=> D-Glucosamine 6-phosphate + Acetate (R02059, EC 3.5.1.25). Catalysed by N-acetylglucosamine-6-phosphate deacetylase: nagA (MMF93_15010).
N-Acetyl-D-glucosamine => N-Acetyl-D-glucosamine 6-phosphate. Protein N(pi)-phospho-L-histidine + N-Acetyl-D-glucosamine <=> Protein histidine + N-Acetyl-D-glucosamine 6-phosphate (R05199, EC 2.7.1.193). Catalysed by sugar PTS system EIIA component: MMF93_04215; N-acetylglucosamine PTS system EIICBA or EIICB component: MMF93_12445, MMF93_12450.
Chitin => Chitobiose. Chitin + H2O <=> Chitobiose + Chitin (R02334, EC 3.2.1.14). Catalysed by chitinase: MMF93_04510, MMF93_20165.
Chitobiose => N-Acetyl-D-glucosamine. Chitobiose + H2O <=> 2 N-Acetyl-D-glucosamine (R00022, EC 3.2.1.52). Catalysed by beta-N-acetylhexosaminidase: MMF93_22210, MMF93_14155; hexosaminidase: MMF93_10635, MMF93_12015, MMF93_12630, MMF93_20605.
N-Acetylmuramic acid 6-phosphate <=> N-Acetyl-D-glucosamine 6-phosphate. (R)-Lactate + N-Acetyl-D-glucosamine 6-phosphate <=> N-Acetylmuramic acid 6-phosphate + H2O (R08555, EC 4.2.1.126). Catalysed by N-acetylmuramic acid 6-phosphate etherase: murQ (MMF93_14905).
N-Acetylmuramate => N-Acetylmuramic acid 6-phosphate. N-Acetylmuramate + Protein N(pi)-phospho-L-histidine <=> N-Acetylmuramic acid 6-phosphate + Protein histidine (R08559, EC 2.7.1.192). Catalysed by sugar PTS system EIIA component: MMF93_04215.
alpha-D-Glucose 6-phosphate <=> beta-D-Fructose 6-phosphate (R02740, EC 5.3.1.9). Catalysed by glucose-6-phosphate isomerase: pgi (MMF93_07585).
alpha-D-Glucose 6-phosphate <=> D-Fructose 6-phosphate (R13199, EC 5.3.1.9). Catalysed by glucose-6-phosphate isomerase: pgi.
D-Fructose => D-Fructose 6-phosphate. ATP + D-Fructose <=> ADP + D-Fructose 6-phosphate (R00760, EC 2.7.1.4). Catalysed by fructokinase: MMF93_26470.
D-Glucose => alpha-D-Glucose 6-phosphate. Protein N(pi)-phospho-L-histidine + D-Glucose <=> Protein histidine + alpha-D-Glucose 6-phosphate (R02738, EC 2.7.1.199). Catalysed by sugar PTS system EIIA component: MMF93_04215; maltose/glucose PTS system EIICB component: malX (MMF93_17445).

## Other genes on the map
MMF93_20660: N-acetylneuraminate synthase family protein [K01654; EC 2.5.1.56]
MMF93_27880: nucleotide sugar dehydrogenase [K13015; EC 1.1.1.136]
MMF93_03975: nucleotide sugar dehydrogenase [K13015; EC 1.1.1.136]
MMF93_20085: nucleotide sugar dehydrogenase [K13015; EC 1.1.1.136]
MMF93_13065: acetyltransferase [K13018; EC 2.3.1.201]
gmd (MMF93_09670): GDP-mannose 4,6-dehydratase [K01711; EC 4.2.1.47]

## Modules complete in this genome
UDP-Gal biosynthesis, Gal => UDP-Gal (M00554)
UDP-GlcNAc biosynthesis, prokaryotes, Fru-6P => UDP-GlcNAc (M00909)
UDP-MurNAc biosynthesis, Fru-6P => UDP-MurNAc (M00995)
GDP-Man biosynthesis, Fru-6P => GDP-Man (M01000)
